Clusters of the STRING functional association network
Organism: Oryza glaberrima
Each line gives the genes, then the name.

I1NT17_ORYGL, I1P0U4_ORYGL, I1P1N3_ORYGL, I1P8L5_ORYGL, I1PBI3_ORYGL, I1PCK1_ORYGL, I1PGW6_ORYGL, I1PMR7_ORYGL, I1PNY0_ORYGL, I1PNY1_ORYGL, I1PNY2_ORYGL, I1PSK6_ORYGL, I1PSM3_ORYGL, I1Q4Q9_ORYGL, I1Q7B9_ORYGL, I1Q915_ORYGL, I1QMH1_ORYGL, I1R1X1_ORYGL, I1R2Y3_ORYGL, I1R7P9_ORYGL, I1R7Q0_ORYGL -> Mixed, incl. Gamma-tubulin complex, and Positive regulation of cytokinesis
I1P0U4_ORYGL, I1PCK1_ORYGL, I1PGW6_ORYGL, I1PMR7_ORYGL, I1PNY0_ORYGL, I1PNY1_ORYGL, I1PNY2_ORYGL, I1PSK6_ORYGL, I1PSM3_ORYGL, I1Q7B9_ORYGL, I1Q915_ORYGL, I1QMH1_ORYGL, I1R1X1_ORYGL, I1R2Y3_ORYGL, I1R7P9_ORYGL, I1R7Q0_ORYGL -> Gamma-tubulin complex, and Positive regulation of cytokinesis
I1P0U4_ORYGL, I1PMR7_ORYGL, I1PNY0_ORYGL, I1PNY1_ORYGL, I1PNY2_ORYGL, I1PSK6_ORYGL, I1PSM3_ORYGL, I1QMH1_ORYGL, I1R2Y3_ORYGL, I1R7P9_ORYGL, I1R7Q0_ORYGL -> Equatorial microtubule organizing center, and Positive regulation of cytokinesis
I1PMR7_ORYGL, I1PNY1_ORYGL, I1PSK6_ORYGL, I1PSM3_ORYGL, I1R7Q0_ORYGL -> Gamma-tubulin complex
I1PFR4_ORYGL, I1PFS2_ORYGL, I1QAT3_ORYGL, I1QHK8_ORYGL, I1QW14_ORYGL -> Protein kinase CK2 complex
I1NPK4_ORYGL, I1NPK9_ORYGL, I1NPL0_ORYGL, I1PQ73_ORYGL, I1PWE6_ORYGL -> Mixed, incl. Thigmotropism, and tRNA (cytosine) methyltransferase activity
I1PI54_ORYGL, I1PQV8_ORYGL, I1PZG8_ORYGL, I1QDK2_ORYGL, I1R196_ORYGL -> Metal-dependent hydrolase, and Pentatricopeptide repeat-containing protein At4g14850-like, plant
I1NMH3_ORYGL, I1NRM4_ORYGL, I1NS96_ORYGL, I1PHD7_ORYGL, I1R6H4_ORYGL -> Pentacotripeptide-repeat region of PRORP, and Pentatricopeptide repeat domain
I1NXC3_ORYGL, I1P8I0_ORYGL, I1QRU1_ORYGL, I1QWG3_ORYGL, I1R0P5_ORYGL, I1R5H6_ORYGL, I1R5Q4_ORYGL, I1R5Q5_ORYGL, I1R5Q7_ORYGL, I1R765_ORYGL -> RuBisCO, and Photorespiration
I1NXC3_ORYGL, I1P8I0_ORYGL, I1QRU1_ORYGL, I1R5Q7_ORYGL, I1R765_ORYGL -> RuBisCO, and Photorespiration
I1PIN2_ORYGL, I1PS68_ORYGL, I1QA97_ORYGL, I1QCA2_ORYGL, I1R3D3_ORYGL -> Mixed, incl. Mitochondrial mRNA processing, and Mitochondrial RNA processing
I1NPP0_ORYGL, I1NSR1_ORYGL, I1P0A9_ORYGL, I1P5K7_ORYGL, I1P929_ORYGL, I1PXM7_ORYGL, I1PYA7_ORYGL, I1Q0N3_ORYGL, I1QPS1_ORYGL, I1QQP4_ORYGL, I1QW28_ORYGL, I1R210_ORYGL -> Oxygen oxidoreductase covalent FAD-binding site, and Pentatricopeptide repeat-containing protein At4g14850-like, plant
I1NPP0_ORYGL, I1P5K7_ORYGL, I1P929_ORYGL, I1QQP4_ORYGL, I1R210_ORYGL -> Oxygen oxidoreductase covalent FAD-binding site, and PPR repeat
I1NK48_ORYGL, I1NK50_ORYGL, I1NK51_ORYGL, I1NNV8_ORYGL, I1NPI6_ORYGL, I1NW10_ORYGL, I1NX35_ORYGL, I1NYP0_ORYGL, I1P1X9_ORYGL, I1P530_ORYGL, I1PBM3_ORYGL, I1PGB6_ORYGL, I1PHQ2_ORYGL, I1PJX7_ORYGL, I1PM41_ORYGL, I1PNI7_ORYGL, I1PPF7_ORYGL, I1PQ86_ORYGL, I1PSG8_ORYGL, I1PTG6_ORYGL, I1PU08_ORYGL, I1PW96_ORYGL, I1PY10_ORYGL, I1Q215_ORYGL, I1Q3L9_ORYGL, I1Q5E4_ORYGL, I1Q8K7_ORYGL, I1Q9Z1_ORYGL, I1QEX8_ORYGL, I1QGJ6_ORYGL, I1QH35_ORYGL, I1QKP4_ORYGL, I1QNN4_ORYGL, I1QQM3_ORYGL, I1QQP1_ORYGL, I1QS40_ORYGL, I1R4R5_ORYGL, I1R4S9_ORYGL, I1R5L9_ORYGL, I1R603_ORYGL, I1R928_ORYGL -> Mixed, incl. Mature ribosome assembly, and Endoribonuclease YbeY
I1NK48_ORYGL, I1NK50_ORYGL, I1NK51_ORYGL, I1NNV8_ORYGL, I1NW10_ORYGL, I1NX35_ORYGL, I1NYP0_ORYGL, I1P1X9_ORYGL, I1PBM3_ORYGL, I1PGB6_ORYGL, I1PHQ2_ORYGL, I1PJX7_ORYGL, I1PM41_ORYGL, I1PNI7_ORYGL, I1PPF7_ORYGL, I1PQ86_ORYGL, I1PSG8_ORYGL, I1PTG6_ORYGL, I1PU08_ORYGL, I1PW96_ORYGL, I1PY10_ORYGL, I1Q215_ORYGL, I1Q3L9_ORYGL, I1Q5E4_ORYGL, I1Q8K7_ORYGL, I1Q9Z1_ORYGL, I1QEX8_ORYGL, I1QGJ6_ORYGL, I1QKP4_ORYGL, I1QNN4_ORYGL, I1QQM3_ORYGL, I1QQP1_ORYGL, I1QS40_ORYGL, I1R4R5_ORYGL, I1R4S9_ORYGL, I1R603_ORYGL -> Mixed, incl. Mature ribosome assembly, and Endoribonuclease YbeY
I1NK48_ORYGL, I1NK50_ORYGL, I1NK51_ORYGL, I1NW10_ORYGL, I1NX35_ORYGL, I1NYP0_ORYGL, I1PGB6_ORYGL, I1PHQ2_ORYGL, I1PJX7_ORYGL, I1PM41_ORYGL, I1PQ86_ORYGL, I1PSG8_ORYGL, I1PTG6_ORYGL, I1PU08_ORYGL, I1PW96_ORYGL, I1PY10_ORYGL, I1Q215_ORYGL, I1Q3L9_ORYGL, I1Q5E4_ORYGL, I1Q8K7_ORYGL, I1Q9Z1_ORYGL, I1QEX8_ORYGL, I1QGJ6_ORYGL, I1QKP4_ORYGL, I1QNN4_ORYGL, I1QQM3_ORYGL, I1QS40_ORYGL, I1R4S9_ORYGL, I1R603_ORYGL -> Mixed, incl. Endoribonuclease YbeY, and C-5 methylation of cytosine
I1NK48_ORYGL, I1NK50_ORYGL, I1NK51_ORYGL, I1NW10_ORYGL, I1NX35_ORYGL, I1NYP0_ORYGL, I1PGB6_ORYGL, I1PJX7_ORYGL, I1PSG8_ORYGL, I1PTG6_ORYGL, I1PU08_ORYGL, I1PW96_ORYGL, I1PY10_ORYGL, I1Q3L9_ORYGL, I1Q5E4_ORYGL, I1Q8K7_ORYGL, I1QEX8_ORYGL, I1QGJ6_ORYGL, I1QKP4_ORYGL, I1QNN4_ORYGL, I1QQM3_ORYGL, I1QS40_ORYGL, I1R4S9_ORYGL, I1R603_ORYGL -> Mixed, incl. Endoribonuclease YbeY, and C-5 methylation of cytosine
I1NW10_ORYGL, I1NX35_ORYGL, I1NYP0_ORYGL, I1PU08_ORYGL, I1PY10_ORYGL, I1Q3L9_ORYGL, I1Q5E4_ORYGL, I1QGJ6_ORYGL, I1QKP4_ORYGL, I1QNN4_ORYGL, I1QQM3_ORYGL, I1R4S9_ORYGL, I1R603_ORYGL -> Mixed, incl. Endoribonuclease YbeY, and KH domain
I1NX35_ORYGL, I1NYP0_ORYGL, I1PU08_ORYGL, I1QKP4_ORYGL, I1QQM3_ORYGL, I1R603_ORYGL -> Endoribonuclease YbeY, and Sulfide oxidation to sulfate
I1PGB6_ORYGL, I1PSG8_ORYGL, I1PTG6_ORYGL, I1Q8K7_ORYGL, I1QEX8_ORYGL, I1QS40_ORYGL -> C-5 methylation of cytosine, and ESC/E(Z) complex
I1NNV8_ORYGL, I1P1X9_ORYGL, I1PBM3_ORYGL, I1PNI7_ORYGL, I1R4R5_ORYGL -> Tetratricopeptide repeat, and Pentatricopeptide repeat domain
I1NPI6_ORYGL, I1P530_ORYGL, I1QH35_ORYGL, I1R5L9_ORYGL, I1R928_ORYGL -> Pentacotripeptide-repeat region of PRORP, and mRNA modification
I1NP01_ORYGL, I1NSA8_ORYGL, I1NUZ2_ORYGL, I1NWP9_ORYGL, I1PNV1_ORYGL, I1PUX6_ORYGL, I1Q3R9_ORYGL, I1QLY3_ORYGL -> Mixed, incl. Methyl jasmonate esterase activity, and Ascorbate oxidase homologue, first cupredoxin domain
I1NMH5_ORYGL, I1PG57_ORYGL, I1PKV3_ORYGL, I1QCX2_ORYGL, I1R4K8_ORYGL, I1R5U4_ORYGL -> Mixed, incl. Mitochondrial termination factor repeats, and Pentacotripeptide-repeat region of PRORP
G2XLE5_ORYGL, G2XMU3_ORYGL, I1NM04_ORYGL, I1NM84_ORYGL, I1NMG5_ORYGL, I1NNI6_ORYGL, I1NPL1_ORYGL, I1NQG7_ORYGL, I1NQN8_ORYGL, I1NQW5_ORYGL, I1NSG6_ORYGL, I1NU85_ORYGL, I1NUA1_ORYGL, I1NZF1_ORYGL, I1P3I9_ORYGL, I1P6J9_ORYGL, I1P7Z6_ORYGL, I1PA03_ORYGL, I1PBV6_ORYGL, I1PDE3_ORYGL, I1PEJ6_ORYGL, I1PEJ7_ORYGL, I1PEJ8_ORYGL, I1PHG6_ORYGL, I1PHG9_ORYGL, I1PK50_ORYGL, I1PMM2_ORYGL, I1PR69_ORYGL, I1PRW2_ORYGL, I1PS40_ORYGL, I1PTL5_ORYGL, I1PXT5_ORYGL, I1PXZ5_ORYGL, I1PY26_ORYGL, I1Q261_ORYGL, I1Q2V2_ORYGL, I1Q5C5_ORYGL, I1Q6R0_ORYGL, I1Q875_ORYGL, I1QAK4_ORYGL, I1QD06_ORYGL, I1QDP5_ORYGL, I1QF11_ORYGL, I1QIR4_ORYGL, I1QL04_ORYGL, I1QQF6_ORYGL, I1QSM7_ORYGL, I1QUD8_ORYGL, I1QWB6_ORYGL, I1R0I1_ORYGL, I1R3Y6_ORYGL, I1R413_ORYGL, I1R6D1_ORYGL, I1R6R3_ORYGL, I1R7W2_ORYGL -> Mixed, incl. Mitochondrial ribosome, and Cytochrome b561/ferric reductase transmembrane
G2XLE5_ORYGL, G2XMU3_ORYGL, I1NM04_ORYGL, I1NM84_ORYGL, I1NMG5_ORYGL, I1NNI6_ORYGL, I1NPL1_ORYGL, I1NQG7_ORYGL, I1NQN8_ORYGL, I1NQW5_ORYGL, I1NSG6_ORYGL, I1NU85_ORYGL, I1NUA1_ORYGL, I1NZF1_ORYGL, I1P3I9_ORYGL, I1P6J9_ORYGL, I1P7Z6_ORYGL, I1PA03_ORYGL, I1PBV6_ORYGL, I1PDE3_ORYGL, I1PEJ6_ORYGL, I1PEJ7_ORYGL, I1PEJ8_ORYGL, I1PHG6_ORYGL, I1PK50_ORYGL, I1PRW2_ORYGL, I1PS40_ORYGL, I1PXT5_ORYGL, I1PXZ5_ORYGL, I1PY26_ORYGL, I1Q261_ORYGL, I1Q2V2_ORYGL, I1Q5C5_ORYGL, I1Q875_ORYGL, I1QD06_ORYGL, I1QDP5_ORYGL, I1QF11_ORYGL, I1QIR4_ORYGL, I1QL04_ORYGL, I1QQF6_ORYGL, I1QSM7_ORYGL, I1QUD8_ORYGL, I1QWB6_ORYGL, I1R0I1_ORYGL, I1R3Y6_ORYGL, I1R413_ORYGL, I1R6D1_ORYGL, I1R6R3_ORYGL, I1R7W2_ORYGL -> Mixed, incl. Mitochondrial ribosome, and Cytochrome b561/ferric reductase transmembrane
G2XLE5_ORYGL, G2XMU3_ORYGL, I1NM04_ORYGL, I1NM84_ORYGL, I1NMG5_ORYGL, I1NNI6_ORYGL, I1NPL1_ORYGL, I1NQG7_ORYGL, I1NQW5_ORYGL, I1NSG6_ORYGL, I1NUA1_ORYGL, I1NZF1_ORYGL, I1P3I9_ORYGL, I1P6J9_ORYGL, I1P7Z6_ORYGL, I1PA03_ORYGL, I1PBV6_ORYGL, I1PDE3_ORYGL, I1PEJ6_ORYGL, I1PEJ7_ORYGL, I1PEJ8_ORYGL, I1PHG6_ORYGL, I1PK50_ORYGL, I1PRW2_ORYGL, I1PS40_ORYGL, I1PY26_ORYGL, I1Q261_ORYGL, I1Q2V2_ORYGL, I1Q5C5_ORYGL, I1Q875_ORYGL, I1QD06_ORYGL, I1QDP5_ORYGL, I1QF11_ORYGL, I1QIR4_ORYGL, I1QQF6_ORYGL, I1QSM7_ORYGL, I1QUD8_ORYGL, I1QWB6_ORYGL, I1R0I1_ORYGL, I1R3Y6_ORYGL, I1R413_ORYGL, I1R6D1_ORYGL, I1R6R3_ORYGL, I1R7W2_ORYGL -> Mixed, incl. Mitochondrial ribosome, and Cationic antimicrobial peptide (CAMP) resistance
G2XLE5_ORYGL, G2XMU3_ORYGL, I1NM04_ORYGL, I1NMG5_ORYGL, I1NNI6_ORYGL, I1NPL1_ORYGL, I1NQW5_ORYGL, I1NSG6_ORYGL, I1NUA1_ORYGL, I1NZF1_ORYGL, I1P6J9_ORYGL, I1P7Z6_ORYGL, I1PA03_ORYGL, I1PBV6_ORYGL, I1PEJ6_ORYGL, I1PEJ7_ORYGL, I1PEJ8_ORYGL, I1PHG6_ORYGL, I1PK50_ORYGL, I1PRW2_ORYGL, I1PS40_ORYGL, I1Q261_ORYGL, I1Q2V2_ORYGL, I1Q5C5_ORYGL, I1QD06_ORYGL, I1QDP5_ORYGL, I1QF11_ORYGL, I1QIR4_ORYGL, I1QQF6_ORYGL, I1QSM7_ORYGL, I1QUD8_ORYGL, I1QWB6_ORYGL, I1R0I1_ORYGL, I1R413_ORYGL, I1R6D1_ORYGL, I1R6R3_ORYGL, I1R7W2_ORYGL -> Mixed, incl. Mitochondrial ribosome, and IGR protein motif
G2XLE5_ORYGL, G2XMU3_ORYGL, I1NM04_ORYGL, I1NNI6_ORYGL, I1NPL1_ORYGL, I1NSG6_ORYGL, I1NUA1_ORYGL, I1NZF1_ORYGL, I1P7Z6_ORYGL, I1PA03_ORYGL, I1PBV6_ORYGL, I1PEJ6_ORYGL, I1PEJ7_ORYGL, I1PEJ8_ORYGL, I1PHG6_ORYGL, I1PK50_ORYGL, I1PRW2_ORYGL, I1PS40_ORYGL, I1Q261_ORYGL, I1Q2V2_ORYGL, I1Q5C5_ORYGL, I1QD06_ORYGL, I1QDP5_ORYGL, I1QF11_ORYGL, I1QIR4_ORYGL, I1QUD8_ORYGL, I1QWB6_ORYGL, I1R0I1_ORYGL, I1R413_ORYGL, I1R6D1_ORYGL, I1R6R3_ORYGL, I1R7W2_ORYGL -> Mixed, incl. Mitochondrial ribosome, and Ribosomal protein L30, bacterial-type
G2XLE5_ORYGL, G2XMU3_ORYGL, I1NM04_ORYGL, I1NNI6_ORYGL, I1NPL1_ORYGL, I1NSG6_ORYGL, I1NUA1_ORYGL, I1NZF1_ORYGL, I1PA03_ORYGL, I1PBV6_ORYGL, I1PEJ7_ORYGL, I1PEJ8_ORYGL, I1PHG6_ORYGL, I1PK50_ORYGL, I1PRW2_ORYGL, I1PS40_ORYGL, I1Q261_ORYGL, I1Q5C5_ORYGL, I1QD06_ORYGL, I1QDP5_ORYGL, I1QF11_ORYGL, I1QIR4_ORYGL, I1QWB6_ORYGL, I1R413_ORYGL, I1R6D1_ORYGL, I1R6R3_ORYGL, I1R7W2_ORYGL -> Mixed, incl. Mitochondrial ribosome, and Ribosomal protein L30, bacterial-type
G2XLE5_ORYGL, G2XMU3_ORYGL, I1NM04_ORYGL, I1NNI6_ORYGL, I1NPL1_ORYGL, I1NSG6_ORYGL, I1NUA1_ORYGL, I1NZF1_ORYGL, I1PA03_ORYGL, I1PEJ7_ORYGL, I1PHG6_ORYGL, I1PK50_ORYGL, I1PRW2_ORYGL, I1PS40_ORYGL, I1Q261_ORYGL, I1Q5C5_ORYGL, I1QD06_ORYGL, I1QDP5_ORYGL, I1QWB6_ORYGL, I1R6D1_ORYGL, I1R6R3_ORYGL, I1R7W2_ORYGL -> Mixed, incl. Mitochondrial ribosome, and Ribosomal protein L35
G2XLE5_ORYGL, G2XMU3_ORYGL, I1NNI6_ORYGL, I1NSG6_ORYGL, I1NUA1_ORYGL, I1NZF1_ORYGL, I1PEJ7_ORYGL, I1PHG6_ORYGL, I1PK50_ORYGL, I1PRW2_ORYGL, I1PS40_ORYGL, I1Q261_ORYGL, I1Q5C5_ORYGL, I1QD06_ORYGL, I1QDP5_ORYGL, I1QWB6_ORYGL, I1R7W2_ORYGL -> Mixed, incl. Organellar large ribosomal subunit, and Ribosomal protein L35
G2XMU3_ORYGL, I1NSG6_ORYGL, I1NUA1_ORYGL, I1NZF1_ORYGL, I1PHG6_ORYGL, I1PK50_ORYGL, I1PRW2_ORYGL, I1PS40_ORYGL, I1Q5C5_ORYGL, I1QDP5_ORYGL, I1QWB6_ORYGL -> Mostly uncharacterized, incl. Ribosomal protein L35, and Nucleus localization
I1NSG6_ORYGL, I1NZF1_ORYGL, I1PHG6_ORYGL, I1PRW2_ORYGL, I1Q5C5_ORYGL -> Mixed, incl. Nucleus localization, and Organellar large ribosomal subunit
I1NM84_ORYGL, I1P3I9_ORYGL, I1PDE3_ORYGL, I1PY26_ORYGL, I1R3Y6_ORYGL -> Peptidase S1C, and Trypsin-like peptidase domain
I1NNV2_ORYGL, I1PDQ8_ORYGL, I1PMH1_ORYGL, I1Q4U3_ORYGL, I1QUY2_ORYGL -> Mitochondrial RNA modification, and Pentatricopeptide repeat-containing protein At4g14850-like, plant
I1PDL8_ORYGL, I1PHN7_ORYGL, I1QQK9_ORYGL, I1R5G0_ORYGL, I1R8I4_ORYGL -> Mitochondrial mRNA modification, and Pentatricopeptide repeat-containing protein At4g14850-like, plant
I1NS81_ORYGL, I1NZI3_ORYGL, I1NZT7_ORYGL, I1P409_ORYGL, I1PCV4_ORYGL, I1PFU5_ORYGL, I1PSJ9_ORYGL, I1PYX3_ORYGL, I1Q9E3_ORYGL, I1QNY4_ORYGL -> Mixed, incl. Integument development, and Protein of unknown function, DUF573
I1NS81_ORYGL, I1P409_ORYGL, I1PFU5_ORYGL, I1Q9E3_ORYGL, I1QNY4_ORYGL -> Integument development, and Pentatricopeptide repeat
I1NLJ9_ORYGL, I1NNZ3_ORYGL, I1NP47_ORYGL, I1NRT3_ORYGL, I1NSJ3_ORYGL, I1NSP5_ORYGL, I1NSP6_ORYGL, I1NTN4_ORYGL, I1NUL8_ORYGL, I1NXL5_ORYGL, I1NXR7_ORYGL, I1NY99_ORYGL, I1NZ98_ORYGL, I1P0G0_ORYGL, I1P0K5_ORYGL, I1P1L8_ORYGL, I1P3Y8_ORYGL, I1P4H4_ORYGL, I1P4H5_ORYGL, I1P5J2_ORYGL, I1P6M5_ORYGL, I1P8Y9_ORYGL, I1PAM4_ORYGL, I1PE24_ORYGL, I1PF07_ORYGL, I1PFG8_ORYGL, I1PFI8_ORYGL, I1PG26_ORYGL, I1PLY9_ORYGL, I1PMW1_ORYGL, I1PPJ0_ORYGL, I1PTD5_ORYGL, I1PVM1_ORYGL, I1Q2N2_ORYGL, I1Q4A7_ORYGL, I1Q4C3_ORYGL, I1Q6I5_ORYGL, I1Q748_ORYGL, I1QCS8_ORYGL, I1QEI6_ORYGL, I1QGM3_ORYGL, I1QIU2_ORYGL, I1QLQ2_ORYGL, I1QQB1_ORYGL, I1QYZ0_ORYGL, I1R8A0_ORYGL, I1R8A1_ORYGL -> Mixed, incl. EML4 and NUDC in mitotic spindle formation, and Dynein complex
